RNA biosynthesis > RNA polymerase II-dependent transcription > transcription initiation > TFIIh basal transcription factor complex > CAK kinase module
Zea mays, MapMan bin assignment (MapMan store resource 537)

Identifier: 15.3.3.5.2
Parent bin: RNA biosynthesis > RNA polymerase II-dependent transcription > transcription initiation > TFIIh basal transcription factor complex
Child terms with annotated genes: RNA biosynthesis > RNA polymerase II-dependent transcription > transcription initiation > TFIIh basal transcription factor complex > CAK kinase module > scaffolding component TFB3 (2); RNA biosynthesis > RNA polymerase II-dependent transcription > transcription initiation > TFIIh basal transcription factor complex > CAK kinase module > catalytic kinase component CDKD (2); RNA biosynthesis > RNA polymerase II-dependent transcription > transcription initiation > TFIIh basal transcription factor complex > CAK kinase module > regulatory component CYCH (1)

RNA biosynthesis > RNA polymerase II-dependent transcription > transcription initiation > TFIIh basal transcription factor complex > CAK kinase module > scaffolding component TFB3 (2):
- LOC103638012 (RNA polymerase II transcription factor B subunit 3)
- LOC100284506 (CDK-activating kinase assembly factor MAT1 family protein)

RNA biosynthesis > RNA polymerase II-dependent transcription > transcription initiation > TFIIh basal transcription factor complex > CAK kinase module > catalytic kinase component CDKD (2):
LOC100272776, LOC100273893

RNA biosynthesis > RNA polymerase II-dependent transcription > transcription initiation > TFIIh basal transcription factor complex > CAK kinase module > regulatory component CYCH (1):
LOC100283483
